L-valine biosynthesis in Lutibacter oricola

Class: Amino-acid biosynthesis. Proteins placed by automatic annotation (unreviewed entries).

Sub-pathway: L-valine from pyruvate
Step 1 of 4: acetolactate synthase (EC 2.2.1.6). Genes: SAMN05444411_10946 (A0A1H3EC63), SAMN05444411_10945 (A0A1H3EC69)
  2 pyruvate + H(+) = (2S)-2-acetolactate + CO2 [RHEA:25249]
Step 3 of 4: dihydroxy-acid dehydratase (EC 4.2.1.9). Genes: ilvD (SAMN05444411_10947, A0A1H3EC47)
  (2R)-2,3-dihydroxy-3-methylbutanoate = 3-methyl-2-oxobutanoate + H2O [RHEA:24809]
  (2R,3R)-2,3-dihydroxy-3-methylpentanoate = (S)-3-methyl-2-oxopentanoate + H2O [RHEA:27694]
Step 3 of 4: dihydroxy-acid dehydratase (EC 4.2.1.9). Genes: ilvD (SAMN05444411_102218, A0A1H2WK10)
  (2R,3R)-2,3-dihydroxy-3-methylpentanoate = (S)-3-methyl-2-oxopentanoate + H2O [RHEA:27694]
  (2R)-2,3-dihydroxy-3-methylbutanoate = 3-methyl-2-oxobutanoate + H2O [RHEA:24809]
Step 4 of 4: branched-chain-amino-acid transaminase (EC 2.6.1.42). Genes: SAMN05444411_101866 (A0A1H2U223)
  L-leucine + 2-oxoglutarate = 4-methyl-2-oxopentanoate + L-glutamate [RHEA:18321]
  L-valine + 2-oxoglutarate = 3-methyl-2-oxobutanoate + L-glutamate [RHEA:24813]
  L-isoleucine + 2-oxoglutarate = (S)-3-methyl-2-oxopentanoate + L-glutamate [RHEA:24801]

Not placed at a step:
Other members. Genes: SAMN05444411_10944 (A0A1H3EBU8)
